L-alanine degradation via dehydrogenase pathway in Thermobispora bispora DSM 43833

Class: Amino-acid degradation. Proteins placed by automatic annotation (unreviewed entries).

Sub-pathway: NH(3) and pyruvate from L-alanine
Step 1 of 1: alanine dehydrogenase (EC 1.4.1.1). Genes: Tbis_0822 (D6Y6H4)
  L-alanine + NAD(+) + H2O = pyruvate + NH4(+) + NADH + H(+) [RHEA:18405]
